Pyridoxal 5'-phosphate salvage in Gemmata obscuriglobus

Class: Cofactor metabolism. Proteins placed by automatic annotation (unreviewed entries).

Sub-pathway: pyridoxal 5'-phosphate from pyridoxine 5'-phosphate
Step 1 of 1: pyridoxal 5'-phosphate synthase (EC 1.4.3.5). Genes: pdxH (C1280_15960, A0A2Z3H5D7)
  pyridoxine 5'-phosphate + O2 = pyridoxal 5'-phosphate + H2O2 [RHEA:15149]
  pyridoxamine 5'-phosphate + O2 + H2O = pyridoxal 5'-phosphate + H2O2 + NH4(+) [RHEA:15817]
